Lipoic acid metabolism - Halodesulfurarchaeum formicicum HTSR1
KEGG pathway halh00785
Organism: Halodesulfurarchaeum formicicum HTSR1 (Prokaryotes > Archaea > Methanobacteriota > Halodesulfurarchaeum)
The steps and any description are KEGG's general ones. This genome's genes are matched to them by orthology.
Class: Metabolism > Metabolism of cofactors and vitamins

Glycine cleavage system (module M00621, complete in this genome)
(1) Glycine + Lipoylprotein <=> [Protein]-S8-aminomethyldihydrolipoyllysine + CO2 (R03425, EC 1.4.4.2). Catalysed by glycine cleavage system P protein (glycine dehydrogenase) subunit 1: gcvP1 (HTSR_0505); glycine cleavage system P protein (glycine dehydrogenase) subunit 2: gcvP2 (HTSR_0506).
(2) [Protein]-S8-aminomethyldihydrolipoyllysine + Tetrahydrofolate <=> Dihydrolipoylprotein + 5,10-Methylenetetrahydrofolate + Ammonia (R04125, EC 2.1.2.10). Catalysed by glycine cleavage system T protein (aminomethyltransferase): HTSR_0503.
(3) Dihydrolipoylprotein <=> Lipoylprotein. Dihydrolipoylprotein + NAD+ <=> Lipoylprotein + NADH + H+ (R03815, EC 1.8.1.4). Catalysed by dihydrolipoyl dehydrogenase: HTSR_0182.
(4) From the substrate of step 2: Glycine + Tetrahydrofolate => Ammonia + 5,10-Methylenetetrahydrofolate. Glycine + Tetrahydrofolate + NAD+ <=> 5,10-Methylenetetrahydrofolate + Ammonia + CO2 + NADH + H+ (R01221, EC 1.4.1.27). Catalysed by glycine cleavage system P protein (glycine dehydrogenase) subunit 1: gcvP1; glycine cleavage system P protein (glycine dehydrogenase) subunit 2: gcvP2; dihydrolipoyl dehydrogenase: HTSR_0182; glycine cleavage system T protein (aminomethyltransferase): HTSR_0503; glycine cleavage system H protein: HTSR_0504.

Lipoic acid biosynthesis, plants and bacteria, octanoyl-ACP => dihydrolipoyl-E2/H (module M00881, partly present)
(1) Octanoyl-[acp] => [Lipoyl-carrier protein E2]-N6-octanoyl-L-lysine. Reaction R12427. No gene is listed for this step.
(2) [Lipoyl-carrier protein E2]-N6-octanoyl-L-lysine => Enzyme N6-(dihydrolipoyl)lysine. [Lipoyl-carrier protein E2]-N6-octanoyl-L-lysine + [Fe-S] cluster scaffold protein carrying a [4Fe-4S]2+ cluster + 2 S-Adenosyl-L-methionine + 2 Reduced [2Fe-2S] ferredoxin + 8 H+ <=> Enzyme N6-(dihydrolipoyl)lysine + [Fe-S] cluster scaffold protein + 2 Hydrogen sulfide + 4 Fe2+ + 2 L-Methionine + 2 5'-Deoxyadenosine + 2 Oxidized [2Fe-2S] ferredoxin (R12423, EC 2.8.1.8). Catalysed by lipoyl synthase: HTSR_0011.
(3) From the substrate of step 1: Octanoyl-[acp] => [Glycine cleavage system H]-N6-octanoyl-L-lysine. Reaction R12428. No gene is listed for this step.
(4) [Glycine cleavage system H]-N6-octanoyl-L-lysine => Dihydrolipoylprotein. [Glycine cleavage system H]-N6-octanoyl-L-lysine + [Fe-S] cluster scaffold protein carrying a [4Fe-4S]2+ cluster + 2 S-Adenosyl-L-methionine + 2 Reduced [2Fe-2S] ferredoxin + 8 H+ <=> Dihydrolipoylprotein + [Fe-S] cluster scaffold protein + 2 Hydrogen sulfide + 4 Fe2+ + 2 L-Methionine + 2 5'-Deoxyadenosine + 2 Oxidized [2Fe-2S] ferredoxin (R12424, EC 2.8.1.8). Catalysed by lipoyl synthase: HTSR_0011.

Further reactions
Enzyme N6-(dihydrolipoyl)lysine <=> Enzyme N6-(lipoyl)lysine. Enzyme N6-(dihydrolipoyl)lysine + NAD+ <=> Enzyme N6-(lipoyl)lysine + NADH + H+ (R07618, EC 1.8.1.4). Catalysed by dihydrolipoyl dehydrogenase: HTSR_0182.
(R)-Lipoate => Lipoyl-AMP. ATP + (R)-Lipoate <=> Diphosphate + Lipoyl-AMP (R07770, EC 6.3.1.20). Catalysed by lipoate---protein ligase: lplA (HTSR_1680), HTSR_0010.
Octanoic acid => [Lipoyl-carrier protein E2]-N6-octanoyl-L-lysine. ATP + Octanoic acid + Lipoyl-carrier protein E2 <=> [Lipoyl-carrier protein E2]-N6-octanoyl-L-lysine + AMP + Diphosphate (R12429, EC 6.3.1.20). Catalysed by lipoate---protein ligase: lplA, HTSR_0010.
(R)-Lipoate => Lipoylprotein. ATP + (R)-Lipoate + Glycine cleavage system H <=> Lipoylprotein + AMP + Diphosphate (R12433, EC 6.3.1.20). Catalysed by lipoate---protein ligase: lplA, HTSR_0010.
Dihydrolipoate => Dihydrolipoyl-AMP. ATP + Dihydrolipoate <=> Dihydrolipoyl-AMP + Diphosphate (R12434). Catalysed by lipoate---protein ligase: lplA, HTSR_0010.
(R)-Lipoate => Enzyme N6-(lipoyl)lysine. ATP + (R)-Lipoate + Lipoyl-carrier protein E2 <=> Enzyme N6-(lipoyl)lysine + AMP + Diphosphate (R12449, EC 6.3.1.20). Catalysed by lipoate---protein ligase: lplA, HTSR_0010.

Modules complete in this genome
Glycine cleavage system (M00621)
